L-lysine biosynthesis via DAP pathway in Metallosphaera hakonensis JCM 8857 = DSM 7519

Class: Amino-acid biosynthesis. Proteins placed by automatic annotation (unreviewed entries).

Sub-pathway: (S)-tetrahydrodipicolinate from L-aspartate
Step 1 of 4: aspartate kinase (EC 2.7.2.4). Genes: DFR87_10175 (A0A2U9IVB0)
  L-aspartate + ATP = 4-phospho-L-aspartate + ADP [RHEA:23776]
